Organism: Arabidopsis lyrata
Source: PlantRegMap (part 1 of 2)
Method: promoter scan with the factor's binding motif, no further support

Genes with the motif in their promoter (5341):
322211, 948081, 919766, 921948, 936294, 941391, 478716, 359372, 940704, 952197, 471782, 928294, 341449, 347221, 921345, 331474, 471699, 487947, 951920, 490419, 948107, 919991, 471607, 485680, 497437,
333689, 939799, 891114, 338601, 936986, 480058, 944205, 485541, 476245, 492894, 470920, 486553, 932434, 477137, 326968, 924105, 482282, 942709, 940565, 948274, 488005, 920705, 951157, 483806, 470318,
927169, 905982, 490689, 935101, 888198, 341522, 923594, 470213, 888014, 925563, 924835, 920334, 929220, 923472, 945448, 935594, 480812, 941324, 951758, 892021, 950201, 494151, 924778, 928155, 484068,
481942, 923549, 332063, 473883, 894583, 927581, 927086, 899187, 909029, 483040, 952683, 493674, 485083, 339730, 915959, 475717, 921679, 924214, 472002, 470433, 496469, 480590, 904675, 486150, 315228,
944477, 493459, 906461, 926656, 479638, 933488, 933276, 900228, 346340, 915639, 939838, 486972, 478733, 934693, 336931, 893977, 494030, 357611, 314370, 914595, 473223, 478991, 491433, 949425, 484388,
489971, 932577, 494397, 482558, 951812, 913771, 931750, 930204, 490280, 937784, 476982, 949283, 473869, 486031, 930828, 489189, 921335, 484442, 914939, 482568, 911676, 495414, 488997, 911875, 933676,
348528, 910034, 481568, 920933, 315791, 908056, 476520, 359324, 487213, 937387, 492113, 480375, 942413, 494889, 937424, 484963, 481757, 931283, 347271, 472979, 479190, 924476, 887541, 493918, 944034,
474997, 486804, 489995, 478451, 947770, 488058, 941712, 929736, 482381, 496554, 479358, 472716, 311479, 471168, 900749, 923719, 495562, 478998, 477467, 476042, 313803, 888917, 491912, 346342, 935542,
946699, 926258, 945353, 473664, 924762, 490602, 324226, 890247, 476564, 476102, 947750, 331685, 470760, 924054, 480238, 911166, 325700, 902139, 947760, 359357, 352174, 896698, 899717, 937127, 356912,
478110, 932578, 487104, 317300, 357124, 496727, 485946, 482160, 914132, 473644, 346505, 337389, 474587, 479366, 324761, 344965, 314235, 929731, 477100, 316317, 901256, 492590, 899069, 907820, 908221,
490484, 346572, 938238, 314476, 320149, 342282, 471147, 470513, 937220, 487616, 496648, 489736, 887959, 933727, 488353, 896073, 486155, 492279, 470891, 486402, 496585, 328880, 483623, 471179, 490944,
347965, 903672, 495559, 914276, 346725, 484504, 928387, 479483, 951383, 321420, 339268, 929959, 913551, 949992, 926428, 490276, 491533, 483695, 492064, 944232, 495472, 917064, 941831, 949684, 919466,
474354, 318329, 494402, 923800, 900847, 479587, 923104, 894669, 485352, 479703, 892011, 496440, 487171, 495799, 346029, 480926, 336753, 906841, 927901, 471628, 491846, 891086, 940484, 472750, 482935,
480624, 482159, 489910, 343407, 473675, 931218, 322778, 475134, 471852, 479754, 487116, 320269, 474062, 924936, 951779, 490167, 951075, 472349, 938626, 924200, 479194, 915002, 319184, 480904, 480012,
495700, 489778, 942428, 906398, 489410, 937312, 890983, 328224, 471466, 332244, 473408, 939890, 485283, 494794, 919105, 887883, 490081, 470425, 340552, 923908, 481405, 888778, 495876, 924719, 908890,
332862, 944170, 928873, 320078, 939361, 492977, 482146, 485427, 920818, 947981, 940780, 927870, 335174, 924257, 888153, 350417, 893724, 328320, 471212, 929280, 936657, 905006, 889354, 476783, 909160,
329616, 948180, 943042, 327944, 472066, 943335, 481335, 931480, 472682, 488554, 931808, 491578, 943461, 493105, 493493, 923419, 478533, 948218, 911368, 945044, 914958, 922360, 491233, 923615, 925932,
475503, 483592, 316118, 921385, 933491, 936547, 490447, 315776, 915751, 923290, 906135, 938078, 489030, 493278, 943403, 493129, 319179, 495540, 496813, 936085, 928023, 359293, 485210, 899926, 485414,
924826, 495816, 891121, 906831, 324943, 930774, 484492, 935521, 470901, 495531, 939077, 482523, 938123, 476427, 927617, 476749, 915018, 488087, 940923, 487937, 921508, 904398, 946203, 311427, 951596,
913382, 354185, 887665, 943442, 478019, 921175, 939342, 485985, 906740, 350922, 478355, 919141, 914229, 490671, 485696, 943987, 327420, 926044, 492762, 915416, 944134, 475824, 357626, 330831, 924303,
919589, 490556, 948472, 923625, 478672, 895136, 340367, 470534, 932472, 925250, 929506, 318576, 931233, 929443, 480491, 943059, 497006, 936602, 921171, 496372, 474748, 925197, 337498, 357521, 316221,
315221, 473379, 909718, 949247, 494249, 932978, 496856, 928521, 470925, 487944, 951204, 938499, 345557, 918053, 492204, 470350, 483110, 896836, 314227, 947485, 345499, 319056, 483435, 472335, 940327,
320535, 944474, 471303, 471474, 472436, 929227, 337811, 474192, 493628, 472327, 927392, 937708, 314809, 487613, 944235, 316194, 471625, 921743, 492327, 315481, 896745, 896908, 899462, 491939, 484478,
950510, 938876, 480784, 484564, 478564, 912232, 935773, 893619, 474091, 492890, 943928, 930400, 473458, 483794, 894757, 948899, 497001, 474213, 475841, 937995, 949618, 901971, 483182, 476820, 482233,
486038, 934866, 949314, 896256, 915456, 333551, 496483, 495344, 329612, 475850, 492759, 944813, 347406, 489756, 935973, 493710, 489115, 327908, 477802, 898883, 482241, 473512, 490098, 931828, 944993,
480416, 943295, 336905, 487232, 484144, 476853, 477603, 470094, 943964, 928378, 916997, 497294, 474471, 316749, 951486, 479691, 493218, 475524, 493425, 487509, 919431, 480758, 951277, 482736, 911973,
895777, 949324, 481917, 472616, 491582, 481650, 920561, 491017, 936220, 936173, 905056, 919369, 470351, 472165, 942856, 483204, 497468, 952388, 937630, 483184, 942211, 930448, 495908, 473633, 348672,
896391, 478395, 923889, 474123, 904095, 949820, 944994, 492001, 317457, 496103, 329316, 471915, 496275, 920975, 322480, 328593, 497332, 479089, 496320, 897059, 491881, 481819, 495902, 346774, 485760,
921044, 932734, 489036, 494670, 475818, 344161, 487900, 940693, 931814, 489407, 935500, 481044, 492757, 898914, 493124, 473387, 935287, 948432, 477177, 481469, 494236, 492188, 928740, 915044, 889231,
937942, 476800, 492235, 923702, 484688, 928248, 900317, 925155, 941200, 497185, 472583, 492020, 470587, 479469, 493891, 926503, 474873, 489576, 892135, 481708, 945101, 349974, 927204, 920847, 930837,
494438, 900387, 929977, 473481, 890053, 475803, 352555, 894519, 936430, 478382, 328104, 476285, 888054, 941574, 325141, 488761, 492307, 950372, 932498, 936692, 939270, 492472, 472206, 489875, 479179,
494156, 944028, 919288, 338058, 920739, 927110, 314794, 927517, 935251, 939095, 353547, 927934, 495112, 329677, 949137, 951543, 496402, 950989, 936841, 903949, 924446, 345526, 323836, 493792, 908764,
488030, 925403, 353664, 473673, 487939, 949979, 921868, 905565, 933823, 486005, 910058, 934879, 472346, 895679, 472154, 494931, 934956, 930397, 900756, 945449, 497403, 475347, 487992, 942311, 928978,
332990, 489384, 936968, 328130, 478205, 927919, 486595, 927083, 471557, 324161, 486618, 319554, 475700, 328649, 478714, 490470, 920848, 944335, 944743, 491908, 354000, 487340, 488151, 908003, 923582,
484088, 941170, 943982, 476108, 351540, 479715, 890263, 495247, 346472, 497339, 473172, 480448, 488581, 488294, 474342, 936038, 348240, 477150, 914000, 482996, 473785, 358896, 890578, 328460, 919961,
895014, 932042, 926787, 928214, 935811, 336456, 487556, 896903, 940540, 919473, 916887, 472376, 479135, 484606, 891481, 935938, 930319, 948675, 491285, 912308, 933325, 346366, 471477, 931728, 348185,
945403, 952594, 905564, 952009, 478160, 919563, 349486, 471258, 942435, 489028, 944040, 916102, 318761, 494853, 901794, 925637, 492399, 944201, 322563, 948269, 946493, 921258, 913522, 928617, 484947,
492075, 491284, 327681, 486589, 338977, 480917, 941626, 334500, 470934, 490563, 489512, 908232, 947437, 311450, 478719, 496478, 486742, 491031, 470177, 471986, 355153, 333508, 352267, 950278, 934600,
908901, 328625, 472680, 931277, 938082, 930138, 492036, 487938, 359596, 479227, 891272, 911862, 334563, 483263, 946508, 487975, 925706, 496218, 928709, 490606, 908040, 338391, 317500, 314969, 929041,
479857, 931400, 496109, 946654, 483192, 923839, 935111, 477457, 922984, 488289, 912489, 319178, 487193, 495644, 318143, 471442, 487989, 919771, 474974, 952269, 488279, 471367, 477858, 904746, 479268,
914004, 491508, 905835, 479449, 924268, 472357, 485429, 887505, 925711, 484617, 472331, 921425, 483939, 333554, 952051, 491520, 325170, 327611, 952245, 942579, 907595, 492480, 322358, 952419, 925144,
476096, 903543, 947711, 926902, 889429, 480866, 471237, 479052, 933494, 337030, 478254, 488759, 920650, 899968, 937974, 939718, 932232, 474628, 919163, 948241, 947053, 942312, 479466, 907635, 486409,
896890, 482794, 479371, 497166, 347204, 347386, 935743, 937007, 940126, 943625, 487386, 892531, 946984, 481346, 929753, 937398, 331828, 475074, 911906, 484722, 338146, 935788, 327340, 947885, 935175,
921583, 313693, 937418, 936207, 935100, 941131, 472678, 488188, 486584, 947898, 946406, 943792, 934878, 484017, 479421, 928298, 924376, 336460, 489230, 932682, 918322, 934676, 480911, 492303, 934005,
470457, 916259, 496509, 922741, 952294, 326529, 904293, 482373, 928460, 474313, 471412, 491890, 483249, 926504, 485232, 930639, 481220, 480966, 944631, 492258, 491917, 906857, 495073, 918728, 477571,
923473, 350640, 947473, 493037, 897167, 951872, 344420, 485225, 948552, 938557, 921327, 478601, 323305, 486111, 474990, 479220, 937179, 484584, 323672, 490872, 488125, 482470, 320430, 485263, 314363,
493215, 922482, 944316, 480667, 483537, 471276, 330513, 357041, 317356, 483093, 922251, 319360, 487056, 928595, 905681, 472407, 472201, 328954, 496456, 486299, 932548, 344517, 917192, 907926, 312231,
492885, 933077, 482764, 349389, 314711, 494824, 940882, 935650, 938156, 487757, 482870, 327008, 487124, 492999, 895964, 352843, 487610, 491388, 482133, 934690, 479436, 491116, 471013, 474028, 913301,
905424, 482434, 356432, 946484, 493844, 925597, 357572, 945110, 903999, 495095, 933950, 347194, 480395, 923403, 331156, 487274, 920215, 487209, 918675, 485129, 492421, 479118, 312503, 943267, 478844,
474714, 928727, 477526, 935712, 476910, 473390, 888000, 901566, 943417, 927917, 944084, 473690, 484510, 488181, 898078, 943255, 359035, 488202, 892759, 914899, 488346, 476529, 887643, 920887, 931060,
904619, 922541, 471744, 336505, 481488, 927709, 483095, 472106, 930926, 950804, 916055, 900521, 480093, 936877, 478918, 945458, 919446, 935200, 471250, 890575, 930549, 926700, 899203, 485344, 472541,
475009, 484841, 470742, 939868, 946602, 327454, 949817, 476194, 330382, 936463, 948632, 890488, 313033, 493913, 479149, 485785, 484581, 482126, 479001, 494374, 890556, 484877, 906917, 941312, 320520,
477983, 329436, 472112, 491999, 947327, 476167, 931401, 918965, 944766, 942511, 487158, 943337, 497005, 485955, 909874, 354582, 943703, 948747, 476937, 495725, 481147, 486460, 355089, 473928, 355042,
477486, 948169, 916078, 917381, 924405, 479047, 320487, 920637, 928277, 476053, 474984, 939301, 910443, 492818, 925443, 314132, 477208, 336890, 491427, 913687, 477347, 930511, 321593, 932803, 933860,
312706, 935653, 950101, 928265, 478448, 484022, 899966, 493225, 476093, 491095, 946604, 495395, 331222, 487863, 925850, 487095, 497410, 486521, 490398, 497161, 918727, 472249, 495755, 325643, 489047,
330893, 925685, 919356, 472526, 948334, 492432, 476825, 471656, 939441, 949430, 328336, 471456, 352097, 931619, 922338, 481181, 478868, 489530, 941987, 929738, 927355, 901671, 359535, 925884, 487696,
490685, 487179, 944951, 920124, 472755, 484033, 477648, 492287, 905435, 949615, 314408, 480492, 947406, 948105, 475800, 947595, 490601, 922864, 933328, 943333, 935749, 490704, 483469, 474095, 353023,
497080, 937728, 494103, 897457, 471648, 347303, 488854, 943541, 895347, 928923, 924027, 485870, 487654, 472926, 483986, 938512, 905716, 491005, 490033, 335856, 495525, 314555, 470633, 315485, 928422,
495421, 934049, 484965, 489999, 478848, 931385, 335127, 319935, 477613, 490023, 935227, 893082, 920442, 478491, 495890, 479983, 942771, 486262, 479131, 947329, 933719, 936279, 929176, 923620, 938886,
339925, 948554, 942775, 887568, 471382, 491190, 902389, 496151, 895751, 484030, 947867, 476497, 494971, 887336, 483029, 933179, 944149, 344960, 940419, 895389, 931965, 324630, 934455, 935898, 344010,
478986, 926590, 490909, 928831, 893553, 927433, 944895, 919013, 947636, 354584, 944974, 889219, 326244, 488852, 482466, 476611, 487982, 936978, 947587, 929442, 948510, 356687, 479055, 477119, 490499,
892333, 481075, 482632, 491716, 891912, 350906, 890243, 479286, 948772, 488341, 949330, 486889, 909302, 496835, 318060, 911072, 944141, 930698, 935148, 482355, 938480, 481207, 477180, 943991, 477093,
890470, 359639, 487437, 919100, 941590, 480960, 946319, 946772, 471336, 913798, 936454, 325069, 313074, 474053, 476111, 340664, 495617, 495054, 344029, 947302, 942536, 488611, 493377, 472100, 940104,
319187, 942013, 926073, 474948, 916965, 924982, 484214, 489442, 473383, 914012, 471213, 941655, 482023, 952677, 935262, 493652, 489460, 484400, 476353, 488382, 944464, 941568, 320322, 494989, 939283,
359762, 326229, 471019, 951288, 939798, 942007, 919613, 357730, 354376, 325494, 483241, 482404, 929316, 497000, 494429, 929810, 493837, 919092, 950898, 948446, 934242, 489199, 932445, 934828, 940809,
920119, 494689, 494187, 889656, 472923, 488665, 490512, 951689, 931273, 946730, 349990, 346618, 471563, 891996, 481052, 936152, 338323, 891312, 934736, 887655, 486857, 325180, 476896, 490020, 485462,
897667, 471087, 484315, 338203, 913460, 493616, 483829, 920720, 897094, 479651, 909561, 925189, 931779, 925616, 907312, 329412, 898300, 921734, 944777, 945568, 491168, 481413, 928921, 936799, 909004,
933001, 329490, 489113, 903878, 933524, 481023, 495519, 317308, 905007, 481212, 949748, 482783, 918949, 936805, 906637, 931769, 477113, 489136, 936564, 889850, 901082, 480552, 944303, 909562, 477898,
341221, 923015, 478207, 325378, 922369, 483730, 486762, 487754, 358221, 932849, 484935, 944795, 905933, 479423, 483227, 943031, 494167, 920636, 922586, 349540, 490968, 472801, 939636, 948445, 931326,
487890, 945884, 913031, 491329, 942968, 928580, 481584, 470554, 920825, 496942, 482171, 495796, 948912, 949155, 339978, 494615, 927992, 489376, 470595, 932496, 495451, 946855, 483703, 937452, 935697,
479552, 491604, 474995, 933813, 895611, 324619, 948358, 901298, 497255, 928702, 312221, 484253, 492104, 485317, 918217, 949384, 495031, 924197, 336919, 316741, 476373, 337098, 485918, 476840, 907958,
923106, 318837, 473384, 934549, 493374, 493576, 479073, 931790, 895617, 909665, 939108, 479907, 327467, 903441, 356632, 898671, 952161, 491981, 930355, 470436, 933856, 329467, 915037, 891137, 487955,
344169, 482494, 488079, 480822, 481932, 495299, 358451, 344337, 470732, 922931, 472748, 336372, 495746, 493141, 342948, 952250, 337131, 934048, 934580, 491983, 494258, 473072, 492544, 930737, 334119,
488419, 478332, 491849, 915450, 495650, 941293, 326056, 892981, 939059, 483433, 493662, 492503, 478175, 900246, 489418, 316923, 475814, 919353, 932559, 495653, 487562, 485016, 312649, 492547, 477308,
902937, 492966, 489979, 478682, 932081, 473846, 908380, 944465, 331280, 923084, 327853, 472458, 330263, 476340, 911863, 475177, 491577, 894753, 927597, 935381, 918319, 899434, 949703, 485066, 472450,
487575, 337119, 494127, 490624, 493201, 490270, 486871, 485631, 317260, 488123, 312807, 488423, 491451, 314403, 487581, 474538, 478122, 319460, 470597, 313855, 923767, 915583, 490777, 329610, 471045,
928455, 938151, 940996, 474435, 927990, 483257, 472995, 932794, 477161, 474417, 948371, 935736, 496051, 319814, 940211, 906260, 931339, 929222, 929696, 331078, 497279, 935477, 473930, 899665, 934641,
900120, 936680, 492720, 328561, 941682, 922520, 931408, 483654, 943943, 910175, 891408, 899675, 491676, 947831, 480962, 923695, 317462, 919150, 338905, 936257, 897115, 474606, 489560, 478832, 489045,
910480, 888113, 474072, 488850, 347446, 491155, 496724, 320410, 495246, 482036, 493488, 480099, 946058, 491631, 478539, 940600, 479482, 474334, 331037, 326467, 471366, 471603, 951757, 470895, 942024,
481296, 943663, 908191, 473892, 943444, 471515, 472490, 487624, 915796, 916667, 947286, 492625, 471493, 913525, 491024, 481178, 484854, 891709, 333621, 475439, 474106, 888201, 470571, 900496, 352971,
936024, 919422, 891476, 478834, 948914, 948687, 949864, 921289, 491553, 933783, 932743, 343965, 493610, 893008, 471519, 341389, 919361, 928781, 491441, 935611, 314496, 480606, 925268, 490058, 473645,
949587, 891791, 945315, 479215, 484057, 949926, 483697, 914011, 926538, 479888, 478740, 486043, 490548, 490343, 495706, 472493, 491547, 905795, 489370, 487352, 493809, 897889, 922973, 939260, 477272,
926310, 481629, 940654, 470252, 496849, 933091, 922987, 936263, 901845, 933030, 483602, 908608, 473471, 900581, 474507, 488484, 320730, 909050, 491858, 896853, 475298, 496707, 471877, 923797, 481979,
344912, 495856, 325871, 942451, 493487, 930507, 919539, 945551, 920228, 475399, 935481, 488535, 490641, 904078, 937729, 914471, 474723, 471269, 947625, 926119, 494546, 950951, 495150, 951350, 496536,
492995, 485837, 475419, 939971, 333380, 935110, 893401, 481007, 315184, 949043, 479740, 479110, 951605, 951091, 887593, 908458, 476847, 898830, 478613, 333009, 485463, 490623, 944135, 919222, 938826,
495287, 477022, 475450, 328883, 476265, 487889, 942850, 912129, 899837, 924368, 495769, 925077, 922840, 927017, 931351, 942164, 495954, 938140, 349241, 338904, 925267, 932166, 480442, 494914, 942853,
495477, 480799, 933989, 926491, 938787, 323380, 471187, 473316, 332092, 949919, 332577, 486518, 474384, 909816, 476200, 893193, 476127, 492225, 920110, 323817, 493778, 941835, 494606, 491654, 488811,
487859, 496879, 324164, 488160, 487178, 934258, 349878, 478917, 931113, 473251, 487167, 351768, 905398, 481208, 933399, 939324, 477153, 944508, 490616, 476622, 478145, 950858, 492909, 495912, 481211,
892739, 480394, 933591, 894526, 927833, 893233, 944105, 938138, 483830, 914841, 495771, 481016, 939469, 925084, 892858, 480852, 351112, 473146, 952067, 484593, 495818, 936453, 946470, 493022, 950815,
489409, 950770, 479043, 901619, 483572, 946603, 931896, 951007, 918002, 495086, 480662, 496018, 488877, 481532, 946047, 899802, 492697, 898781, 937567, 936788, 484955, 479673, 342507, 888409, 356882,
479146, 495317, 488388, 917969, 483442, 470821, 475816, 936976, 486012, 911060, 951624, 927721, 485852, 492397, 924748, 488485, 929853, 481586, 320214, 495591, 921877, 478392, 471893, 482209, 489496,
313345, 471307, 329320, 935974, 945550, 952048, 925912, 936205, 470724, 477265, 947208, 487149, 475880, 486190, 887977, 471472, 355832, 494414, 471659, 945773, 491429, 949040, 940407, 494997, 495797,
925761, 919305, 477969, 473234, 314839, 492266, 334275, 496708, 939998, 489643, 470065, 475155, 477249, 948071, 926002, 906575, 493415, 934807, 926181, 484844, 471080, 497547, 952298, 945487, 918805,
473588, 939468, 912174, 485467, 484667, 331125, 922420, 323319, 483023, 939882, 490290, 475008, 480906, 344116, 314948, 332796, 492951, 342141, 470596, 487083, 950977, 944375, 929800, 481691, 952368,
478960, 926219, 934930, 894058, 888630, 896713, 918735, 480452, 476393, 472215, 487268, 905337, 899891, 891256, 925864, 485035, 482950, 487803, 473052, 933511, 478272, 937524, 929441, 346476, 471880,
889098, 496502, 943349, 496995, 892520, 918079, 890597, 474719, 479767, 940094, 337380, 951529, 925610, 494284, 493181, 908189, 933906, 359313, 907348, 940963, 475759, 946012, 942877, 477985, 945081,
482157, 472702, 472193, 354975, 928561, 923304, 343233, 940518, 354800, 483175, 471461, 483096, 318465, 474991, 939035, 319027, 489124, 938548, 938756, 472884, 496383, 939245, 486614, 492419, 948088,
476604, 887772, 919156, 472116, 483200, 894148, 933547, 480528, 487444, 946366, 944635, 483146, 937551, 939070, 900610, 935977, 929021, 485540, 920466, 941427, 922983, 897462, 352427, 484066, 473679,
476651, 482291, 470494, 472194, 936194, 948127, 492153, 470953, 926734, 491183, 471159, 893151, 938524, 952060, 906822, 495793, 887366, 320377, 495546, 475071, 935440, 913983, 925766, 474168, 945942,
475152, 471334, 338140, 475704, 925461, 909859, 496976, 470987, 475707, 492293, 926547, 487844, 495292, 941090, 475057, 928185, 478696, 931939, 952029, 484671, 473532, 939264, 944978, 488248, 907524,
937192, 905917, 895363, 318016, 482052, 916765, 473050, 909828, 473263, 495004, 344326, 915427, 481739, 483781, 894498, 473059, 933315, 349229, 481705, 919720, 930800, 887679, 891555, 495747, 474453,
922759, 351441, 488222, 942983, 896116, 921086, 329742, 485103, 496515, 945414, 938139, 937466, 909597, 930455, 949608, 482131, 487826, 351105, 929072, 890784, 932895, 489751, 921284, 338919, 484573,
486142, 471202, 913449, 949548, 320374, 471916, 476701, 488016, 471936, 323632, 479648, 919779, 319536, 945144, 475671, 477514, 494424, 478121, 476843, 478892, 906233, 493979, 477548, 495207, 918918,
476280, 934945, 926363, 480484, 486143, 494619, 486481, 312011, 484812, 311362, 486048, 359679, 496192, 950610, 928483, 337731, 475635, 920672, 492304, 935645, 497304, 939440, 359063, 922385, 473867,
493920, 339218, 935146, 894396, 931466, 919623, 312058, 924422, 895692, 905653, 472939, 473651, 491618, 916643, 473540, 492806, 937306, 313119, 486736, 490065, 349225, 489983, 906179, 335100, 320744,
344061, 323952, 948997, 491614, 311317, 935674, 471559, 332324, 473357, 495435, 948495, 936247, 887721, 937014, 951411, 481400, 353240, 488048, 945706, 925867, 938546, 334440, 494409, 929584, 488795,
945034, 950832, 472365, 941318, 482660, 472276, 901646, 945273, 952468, 345050, 353787, 935699, 497526, 488189, 483456, 888853, 925035, 475010, 478460, 336732, 494964, 940493, 924940, 891140, 944949

Regulon: 474287 targets
